Phytohormone action > auxin > transport > polar auxin transport > regulatory protein (BIG)
Quercus lobata, MapMan bin assignment (PLAZA 5.0)

Identifier: 11.2.4.1.3
Parent bin: Phytohormone action > auxin > transport > polar auxin transport

Genes assigned to this bin (1):
- QL02p065183
